One subsystem of Gut microbiome atlas model msp_0496, a genome-scale metabolic model of unclassified Lachnospiraceae (metagenomic species pangenome msp_0496): 37 reactions.
The model file names no subsystems; reactions are grouped by the subsystem or pathway that their identifiers have in BiGG, VMH, KEGG or MetaCyc, so a group may be only a fragment of its pathway.

reaction | equation | compartment | EC | gene rule | PMID
serine O-acetyltransferase | Acetyl-CoA + L-Serine => CoA + O-Acetyl-L-serine | cytosol | 2.3.1.30 | - | -
O3-Acetyl-L-serine acetate-lyase (adding hydrogen sulfide) | H2S + O-Acetyl-L-serine => Acetate + H+ + L-Cysteine | cytosol | 2.5.1.47, 2.5.1.65, 4.2.99.8 | - | -
O-Acetyl-L-homoserine succinate-lyase (adding cysteine) | L-Cysteine + O-Acetyl-L-homoserine <=> Acetate + Cystathionine | cytosol | 2.5.1.49, 4.2.99.9 | - | -
L-Cysteine L-homocysteine-lyase (deaminating) | H2O + L-Cysteine => NH3 + Pyruvate + H2S | cytosol | 4.1.99.1, 4.4.1.1, 4.4.1.8 | - | -
L-Cystine Lysteine-lyase (deaminating) | H2O + L-Cystine <=> NH3 + Pyruvate + Thiocysteine | cytosol | 4.4.1.1, 4.4.1.8 | - | -
O-Acetyl-L-homoserine acetate-lyase (adding methanethiol) | H2S + O-Acetyl-L-homoserine => Acetate + H+ + Homocysteine | cytosol | 2.5.1.49, 4.2.99.8, 4.2.99.10 | - | -
S-Adenosyl-L-homocysteine hydrolase | Adenosine + Homocysteine => H2O + S-Adenosyl-homocysteine | cytosol | 3.3.1.1 | - | -
S-Adenosyl-L-homocysteine homocysteinylribohydrolase | H2O + S-Adenosyl-homocysteine <=> Adenine + S-Ribosylhomocysteine | cytosol | 3.2.2.9 | - | -
Methylthioadenosine methylthioribohydrolase | H2O + 5-Methylthioadenosine <=> Adenine + 5-Methylthio-D-ribose | cytosol | 3.2.2.16, 3.2.2.9 | - | -
5'-Methylthioadenosine:orthophosphate | Phosphate + H+ + 5-Methylthioadenosine <=> Adenine + methylthioribose-1-phosphate | cytosol | 2.4.2.28 | - | -
5-Methylthio-5-deoxy-D-ribose-1-phosphate ketol-isomerase | methylthioribose-1-phosphate <=> methylthioribulose-1-phosphate | cytosol | 5.3.1.23 | - | -
S-Methyl-5-thio-D-ribulose-1-phosphate hydro-lyase | methylthioribulose-1-phosphate => H2O + 2,3-diketo5-methylthio-1-phosphopentane | cytosol | 4.2.1.109 | - | -
2,3-diketo-5-methylthiopentyl-1-phosphate enolase | 2,3-diketo5-methylthio-1-phosphopentane <=> H+ + 2-Hydroxy-3-keto-5-methylthiopentenyl-1-phosphate | cytosol | 3.1.3.77 | - | -
2-hydroxy-3-keto-5-methylthiopentenyl-1-phosphate phophatase | H2O + 2-Hydroxy-3-keto-5-methylthiopentenyl-1-phosphate => Phosphate + H+ + 1,2-dihydroxy-3-keto-5-methylthiopentene | cytosol | 3.1.3.77 | - | -
1,2-dihydroxy-5-(methylthio)pent-1-en-3-one:oxygen oxidoreductase | O2 + 1,2-dihydroxy-3-keto-5-methylthiopentene => Formate + CO + 3-Methylthiopropionate | cytosol | 1.13.11.53 | - | -
1,2-dihydroxy-5-(methylthio)pent-1-en-3-one:oxygen oxidoreductase | O2 + 1,2-dihydroxy-3-keto-5-methylthiopentene => Formate + H+ + 4-methylthio 2-oxobutyrate | cytosol | 1.13.11.54 | - | -
2-keto-4-methylthiobutyrate transamination | L-Glutamate + 4-methylthio 2-oxobutyrate <=> 2-Oxoglutarate + L-Methionine | cytosol | 2.6.1.5, 2.6.1.57 | - | -
L-Cysteine:2-oxoglutarate aminotransferase | 2-Oxoglutarate + L-Cysteine <=> L-Glutamate + Mercaptopyruvate | cytosol | 2.6.1.3, 2.6.1.1 | - | -
L-Cysteate:2-oxoglutarate aminotransferase | 2-Oxoglutarate + L-Cysteate <=> L-Glutamate + 3-Sulfopyruvate | cytosol | 2.6.1.1 | - | -
3-Sulfino-L-alanine:2-oxoglutarate aminotransferase | L-Glutamate + 3-Sulfinopyruvate => 2-Oxoglutarate + 3-Sulfinoalanine | cytosol | 2.6.1.1 | - | -
3-Mercaptolactate:NAD+ oxidoreductase | NADH + H+ + Mercaptopyruvate => NAD + 3-Mercaptolactate | cytosol | 1.1.1.27 | - | -
ATP:L-methione S-adenosyltransferase | H2O + ATP + L-Methionine <=> Phosphate + PPi + S-Adenosyl-L-methionine | cytosol | 2.5.1.6 | - | -
S-Adenosyl-L-methionine carboxy-lyase | S-Adenosyl-L-methionine + H+ => CO2 + S-Adenosylmethioninamine | cytosol | 4.1.1.50 | - | -
S-Adenosylmethioninamine:putrescine 3-aminopropyltransferase | Putrescine + S-Adenosylmethioninamine => H+ + 5-Methylthioadenosine + Spermidine | cytosol | 2.5.1.16 | - | -
S-Adenosylmethioninamine:putrescine 3-aminopropyltransferase | Spermidine + S-Adenosylmethioninamine => H+ + 5-Methylthioadenosine + Spermine | cytosol | 2.5.1.16, 2.5.1.22 | - | -
S-Adenosyl-L-methionine:L-homocysteine S-methyltransferase | S-Adenosyl-L-methionine + Homocysteine => S-Adenosyl-homocysteine + L-Methionine + H+ | cytosol | 2.1.1.10 | - | -
L-Methionine methanethiol-lyase (deaminating) | H2O + L-Methionine <=> NH3 + 2-Oxobutyrate + MTTL | cytosol | 4.4.1.11 | - | -
S-Adenosyl-L-methionine:DNA (cytosine-5-)-methyltransferase | S-Adenosyl-L-methionine + DNA cytosine => S-Adenosyl-homocysteine + H+ + DNA 5-methylcytosine | cytosol | 2.1.1.37 | - | -
5-Methyltetrahydrofolate:L-homocysteine S-methyltransferase | 5-Methyltetrahydrofolate + Homocysteine => L-Methionine + Tetrahydrofolate | cytosol | 2.1.1.13, 2.1.1.14 | - | -
5-Methyltetrahydropteroyltri-L-glutamate:L-homocysteine | 5-Methyltetrahydropteroyltri-L-glutamate + Homocysteine => L-Methionine + Tetrahydropteroyltri-L-glutamate | cytosol | 2.1.1.14 | - | -
O-Succinyl-L-homoserine succinate-lyase (adding cysteine) | H2S + O-Succinyl-L-homoserine => Succinate + H+ + Homocysteine | cytosol | 2.5.1.48, 4.2.99.9, 2.5.1.- | - | -
L-Serine hydro-lyase (deaminating) | L-Serine <=> H2O + Dehydroalanine | cytosol | 4.3.1.17 | - | -
Acetyl-CoA:L-homoserine O-acetyltransferase | Acetyl-CoA + L-Homoserine => CoA + O-Acetyl-L-homoserine | cytosol | 2.3.1.31 | - | -
O-Acetyl-L-homoserine acetate-lyase (adding methanethiol) | H2S2O3 + O-Acetyl-L-homoserine + trdrd => Acetate + Sulfite + Homocysteine + trdox | cytosol | 2.5.1.49 | - | -
Succinyl-CoA:L-homoserine O-succinyltransferase | Succinyl-CoA + L-Homoserine => CoA + O-Succinyl-L-homoserine | cytosol | 2.3.1.46 | - | -
O-Succinyl-L-homoserine succinate-lyase (adding cysteine) | H2O + O-Succinyl-L-homoserine => NH3 + Succinate + H+ + 2-Oxobutyrate | cytosol | 2.5.1.48, 4.2.99.9 | - | -
L-methionine:oxidized-thioredoxin S-oxidoreductase | L-Methionine S-oxide + trdrd => H2O + L-Methionine + trdox | cytosol | 1.8.4.13, 1.8.4.14 | - | -

Subsystem: Cysteine and methionine metabolism